Vesicle trafficking > post-Golgi trafficking > clathrin coated vesicle (CCV) machinery > AP-3 cargo adaptor complex > large subunit delta (AP3D)
Daucus carota, MapMan bin assignment (PLAZA 5.0)

Identifier: 22.3.1.4.1
Parent bin: Vesicle trafficking > post-Golgi trafficking > clathrin coated vesicle (CCV) machinery > AP-3 cargo adaptor complex

Genes assigned to this bin (1):
- DCAR_023214
